Polypeptide chain elongation in Skermanella aerolata

Class: Protein biosynthesis. Proteins placed by automatic annotation (unreviewed entries).

Other members. Genes: efp (SAE02_37640, A0A512DT44)
